Acetoin degradation in Cytobacillus horneckiae

Class: Ketone degradation. Proteins placed by automatic annotation (unreviewed entries).

Other members. Genes: CWS20_23820 (A0A2N0ZAI8)
